A KEGG organism pathway
Organism: Acanthaster planci (crown-of-thorns starfish) (Eukaryotes > Animals > other Deuterostomes > Echinoderms)
Projected from a reference pathway through KEGG orthologs, so not all of it need apply to this organism.

Genes:
* 110981728: 78 kDa glucose-regulated protein-like [K09490; EC 5.6.1.10]
* hspa5 (110984800): 78 kDa glucose-regulated protein-like [K09490; EC 5.6.1.10]
* eif2ak4 (110980518): eIF-2-alpha kinase GCN2-like isoform X1 [K16196; EC 2.7.11.1]
* 110975351: autophagy-related protein 8-like [K08341]
* gabarap (110982658): gamma-aminobutyric acid receptor-associated protein [K08341]
* 110983283: gamma-aminobutyric acid receptor-associated protein-like 2 [K08341]
* 110986237: heat shock protein 83-like [K04079]
* 110976611: coiled-coil-helix-coiled-coil-helix domain-containing protein 2-like [K22758]
* 110978523: metalloendopeptidase OMA1, mitochondrial-like [K23010; EC 3.4.24.-]
* 110975924: death ligand signal enhancer-like [K29051]
* 110980286: eukaryotic translation initiation factor 2 subunit 1-like [K03237]
* eif2s2 (110975617): eukaryotic translation initiation factor 2 subunit 2-like [K03238]
* 110978833: eukaryotic translation initiation factor 2 subunit 3 [K03242]
* 110976605: translation initiation factor eIF-2B subunit alpha-like [K03239]
* eif2b2 (110978510): translation initiation factor eIF-2B subunit beta-like [K03754]
* eif2b3 (110989972): translation initiation factor eIF-2B subunit gamma-like [K03241]
* 110987386: LOW QUALITY PROTEIN: translation initiation factor eIF-2B subunit delta-like [K03680]
* eif2b5 (110988683): translation initiation factor eIF-2B subunit epsilon-like [K03240]
* tRNA-Met: tRNA-Met [K14230]
* ppp1cb (110974210): serine/threonine-protein phosphatase PP1-beta catalytic subunit [K06269; EC 3.1.3.16]
* 110980287: serine/threonine-protein phosphatase PP1-beta-like [K06269; EC 3.1.3.16]
* 110987563: serine/threonine-protein phosphatase alpha-2 isoform [K06269; EC 3.1.3.16]
* 110980911: activating transcription factor of chaperone-like [K04374]
* 110987056: cyclic AMP-dependent transcription factor ATF-3-like [K09032]
* 110987721: cyclic AMP-dependent transcription factor ATF-3-like [K09032]
* 110977101: stress-70 protein, mitochondrial-like [K04043]
* hspd1 (110984240): 60 kDa heat shock protein, mitochondrial-like [K04077; EC 5.6.1.7]
* mtor (110982650): serine/threonine-protein kinase mTOR-like [K07203; EC 2.7.11.1]
* rptor (110980200): regulatory-associated protein of mTOR-like isoform X1 [K07204]
* deptor (110977955): DEP domain-containing mTOR-interacting protein-like isoform X1 [K20402]
* LOC110980235 (110980235): target of rapamycin complex subunit lst8-like [K08266]
* telo2 (110980202): telomere length regulation protein TEL2 homolog [K11137]
* 110986538: TELO2-interacting protein 1 homolog [K20403]
* chac2 (110975169): putative glutathione-specific gamma-glutamylcyclotransferase 2 [K07232; EC 4.3.2.7]
* chac1 (110975255): putative glutathione-specific gamma-glutamylcyclotransferase 2 [K07232; EC 4.3.2.7]

Name of this pathway: Integrated stress response (ISR) signaling pathway - Acanthaster planci (crown-of-thorns starfish)
KEGG pathway aplc04156
Class: Cellular Processes > Cell growth and death
